folate transformations I in Corynebacterium pseudopelargi
Subsystem of Corynebacterium-Pseudopelargi (paromita98/RECONSTRUCTION-OF-GENOME-SCALE-METABOLIC-MODEL), a genome-scale metabolic model of Corynebacterium pseudopelargi. It holds 8 reactions and 4 genes.

1. 5-Methyltetrahydrofolate:L-homocysteine S-methyltransferase, EC 2.1.1.13
   Homocysteine + 5-Methyltetrahydrofolate => L-Methionine + Tetrahydrofolate  (cytosol)
   Genes: NZ_CP033898_1_1194821_1198399

2. Formate:tetrahydrofolate ligase (ADP-forming), EC 6.3.4.3
   ATP + Formate + Tetrahydrofolate => Phosphate + ADP + 10-Formyltetrahydrofolate  (cytosol)
   Genes: NZ_CP033898_1_1203565_1205211

3. 5,10-Methenyltetrahydrofolate 5-hydrolase(decyclizing), EC 3.5.4.9
   H2O + 5-10-Methenyltetrahydrofolate <=> H+ + 10-Formyltetrahydrofolate  (cytosol)
   Genes: NZ_CP033898_1_1885597_1884755

4. 5,10-Methylenetetrahydrofolate:glycine hydroxymethyltransferase, EC 2.1.2.1
   H2O + Glycine + 5-10-Methylenetetrahydrofolate <=> L-Serine + Tetrahydrofolate  (cytosol)
   Genes: NZ_CP033898_1_1576504_1575263

5. 5,10-methylenetetrahydromethanopterin:glycine hydroxymethyltransferase, EC 2.1.2.1
   L-Serine + H4MPT => H2O + Glycine + 5,10-Methylenetetrahydromethanopterin  (cytosol)
   Genes: NZ_CP033898_1_1576504_1575263 Closed in the default model.

6. 5,10-methylenetetrahydrofolate:NADP+ oxidoreductase, EC 1.5.1.5
   NADP + 5-10-Methylenetetrahydrofolate <=> NADPH + 5-10-Methenyltetrahydrofolate  (cytosol)
   Genes: NZ_CP033898_1_1885597_1884755

7. 5-Formyltetrahydrofolate cyclo-ligase (ADP-forming), EC 6.3.3.2
   ATP + 5-Formyltetrahydrofolate => Phosphate + ADP + 5-10-Methenyltetrahydrofolate  (cytosol)

8. 5-methyltetrahydropteroyltri-L-glutamate:L-selenohomocysteine Se-methyltransferase, EC 2.1.1.13
   5-Methyltetrahydropteroyltri-L-glutamate + Selenohomocysteine <=> Tetrahydropteroyltri-L-glutamate + Selenomethionine  (cytosol)
   Genes: NZ_CP033898_1_1194821_1198399